Organism: Planococcus halotolerans. Proteins placed by automatic annotation (unreviewed entries).

Sub-pathway: glycine from L-serine
Step 1 of 1: glycine hydroxymethyltransferase (EC 2.1.2.1). Genes: glyA (DP120_00395, A0A365L5V6)
  (6R)-5,10-methylene-5,6,7,8-tetrahydrofolate + glycine + H2O = (6S)-5,6,7,8-tetrahydrofolate + L-serine [RHEA:15481]

Pathway: glycine biosynthesis (amino-acid biosynthesis) in Planococcus halotolerans.
